FMN biosynthesis in Massilia forsythiae

Class: Cofactor biosynthesis. Proteins placed by automatic annotation (unreviewed entries).

Sub-pathway: FMN from riboflavin (ATP route)
Step 1 of 1: riboflavin kinase (EC 2.7.1.26); FAD synthase (EC 2.7.7.2). Genes: HH212_13260 (A0A7Z2VWS7)
  riboflavin + ATP = FMN + ADP + H(+) [RHEA:14357]
  FMN + ATP + H(+) = FAD + diphosphate [RHEA:17237]
